Organism: Pontibaca methylaminivorans. Proteins placed by automatic annotation (unreviewed entries).

Other members. Genes: lspA (SAMN05421849_1896, A0A1R3X0P5)

Pathway: lipoprotein biosynthesis (signal peptide cleavage) (protein modification) in Pontibaca methylaminivorans.
